Phosphate and sulfur in Mycobacterium kubicae CIP 106428
Subsystem of EMBL GEMs Mycobacterium kubicae CIP 106428, a genome-scale metabolic model of Mycobacterium kubicae CIP 106428. It holds 7 reactions and 1 gene.
The model file names no subsystems; reactions are grouped by the subsystem or pathway that their identifiers have in BiGG, VMH, KEGG or MetaCyc, so a group may be only a fragment of its pathway.

1. FMN dependent monooxygenase  ethanesulfonate (FDMO1)
   O2 + Ethanesulfonate + Flavin mononucleotide reduced -> Acetaldehyde + FMN + H+ + H2O + Sulfite  (cytosol)
   Genes: WP_068032977.1

2. FmnRD dependent monooxygenase  methanesulfonate (FDMO_1)
   Methanesulfonate + O2 + Flavin mononucleotide reduced -> Formaldehyde + FMN + H+ + H2O + Sulfite  (cytosol)
   Genes: WP_068032977.1

3. FMN dependent monooxygenase  butanesulfonate (FDMO2_1)
   O2 + Butanesulfonate + Flavin mononucleotide reduced -> Butanal + FMN + H+ + H2O + Sulfite  (cytosol)
   Genes: WP_068032977.1

4. FMN dependent monooxygenase  hexanesulfonate (FDMO3_1)
   O2 + Flavin mononucleotide reduced + Hexanesulfonate -> FMN + H+ + H2O + Sulfite + Hexanal  (cytosol)
   Genes: WP_068032977.1

5. FMN dependent monooxygenase  taurine (FDMO4_1)
   O2 + Taurine + Flavin mononucleotide reduced -> FMN + H+ + H2O + Sulfite + Aminoacetaldehyde  (cytosol)
   Genes: WP_068032977.1

6. FMN dependent monooxygenase  sulfoacetate (FDMO5_1)
   O2 + Flavin mononucleotide reduced + Sulfoacetate -> FMN + Glyoxylate + H+ + H2O + Sulfite  (cytosol)
   Genes: WP_068032977.1

7. FMN dependent monooxygenase  isethionate (FDMO6_1)
   O2 + Flavin mononucleotide reduced + Isethionate -> FMN + Glycolaldehyde + H+ + H2O + Sulfite  (cytosol)
   Genes: WP_068032977.1